Organism: Acetobacter persici. Proteins placed by automatic annotation (unreviewed entries).

Member: gamma-glutamyltransferase (EC 2.3.2.2); glutathione gamma-glutamate hydrolase (EC 3.4.19.13). Genes: ggt_1 (DmAi_12230, A0A6V8I6Y7)
  an N-terminal (5-L-glutamyl)-[peptide] + an alpha-amino acid = 5-L-glutamyl amino acid + an N-terminal L-alpha-aminoacyl-[peptide] [RHEA:23904]
  an S-substituted glutathione + H2O = an S-substituted L-cysteinylglycine + L-glutamate [RHEA:59468]
  glutathione + H2O = L-cysteinylglycine + L-glutamate [RHEA:28807]

Pathway: glutathione metabolism (sulfur metabolism) in Acetobacter persici.
